Transport, Inner Membrane in Methylobacter marinus A45
Subsystem of EMBL GEMs Methylobacter marinus A45, a genome-scale metabolic model of Methylobacter marinus A45. It holds 93 reactions and 36 genes.
The model file names no subsystems; reactions are grouped by the subsystem or pathway that their identifiers have in BiGG, VMH, KEGG or MetaCyc, so a group may be only a fragment of its pathway.

1. 2-Acyl-sn-glycero-3-phosphoethanolamine (n-C12:0) transporter via facilitated diffusion (periplasm) (2AGPE120tipp)
   2-Acyl-sn-glycero-3-phosphoethanolamine (n-C12:0) [periplasm] -> 2-Acyl-sn-glycero-3-phosphoethanolamine (n-C12:0) [cytosol]
   Genes: WP_020158083.1

2. 2-Acyl-sn-glycero-3-phosphoethanolamine (n-C14:0) transporter via facilitated diffusion (periplasm) (2AGPE140tipp)
   2-Acyl-sn-glycero-3-phosphoethanolamine (n-C14:0) [periplasm] -> 2-Acyl-sn-glycero-3-phosphoethanolamine (n-C14:0) [cytosol]
   Genes: WP_020158083.1

3. 2-Acyl-sn-glycero-3-phosphoethanolamine (n-C14:1) transporter via facilitated diffusion (periplasm) (2AGPE141tipp)
   2-Acyl-sn-glycero-3-phosphoethanolamine (n-C14:1) [periplasm] -> 2-Acyl-sn-glycero-3-phosphoethanolamine (n-C14:1) [cytosol]
   Genes: WP_020158083.1

4. 2-Acyl-sn-glycero-3-phosphoethanolamine (n-C16:0) transporter via facilitated diffusion (periplasm) (2AGPE160tipp)
   2-Acyl-sn-glycero-3-phosphoethanolamine (n-C16:0) [periplasm] -> 2-Acyl-sn-glycero-3-phosphoethanolamine (n-C16:0) [cytosol]
   Genes: WP_020158083.1

5. 2-Acyl-sn-glycero-3-phosphoethanolamine (n-C16:1) transporter via facilitated diffusion (periplasm) (2AGPE161tipp)
   2-Acyl-sn-glycero-3-phosphoethanolamine (n-C16:1) [periplasm] -> 2-Acyl-sn-glycero-3-phosphoethanolamine (n-C16:1) [cytosol]
   Genes: WP_020158083.1

6. 2-Acyl-sn-glycero-3-phosphoethanolamine (n-C18:0) transporter via facilitated diffusion (periplasm) (2AGPE180tipp)
   2-Acyl-sn-glycero-3-phosphoethanolamine (n-C18:0) [periplasm] -> 2-Acyl-sn-glycero-3-phosphoethanolamine (n-C18:0) [cytosol]
   Genes: WP_020158083.1

7. 2-Acyl-sn-glycero-3-phosphoethanolamine (n-C18:1) transporter via facilitated diffusion (periplasm) (2AGPE181tipp)
   2-Acyl-sn-glycero-3-phosphoethanolamine (n-C18:1) [periplasm] -> 2-Acyl-sn-glycero-3-phosphoethanolamine (n-C18:1) [cytosol]
   Genes: WP_020158083.1

8. 2-Acyl-sn-glycero-3-phosphoglycerol (n-C12:0) transporter via facilitated diffusion (periplasm) (2AGPG120tipp)
   2-Acyl-sn-glycero-3-phosphoglycerol (n-C12:0) [periplasm] -> 2-Acyl-sn-glycero-3-phosphoglycerol (n-C12:0) [cytosol]
   Genes: WP_020158083.1

9. 2-Acyl-sn-glycero-3-phosphoglycerol (n-C14:0) transporter via facilitated diffusion (periplasm) (2AGPG140tipp)
   2-Acyl-sn-glycero-3-phosphoglycerol (n-C14:0) [periplasm] -> 2-Acyl-sn-glycero-3-phosphoglycerol (n-C14:0) [cytosol]
   Genes: WP_020158083.1

10. 2-Acyl-sn-glycero-3-phosphoglycerol (n-C14:1) transporter via facilitated diffusion (periplasm) (2AGPG141tipp)
   2-Acyl-sn-glycero-3-phosphoglycerol (n-C14:1) [periplasm] -> 2-Acyl-sn-glycero-3-phosphoglycerol (n-C14:1) [cytosol]
   Genes: WP_020158083.1

11. 2-Acyl-sn-glycero-3-phosphoglycerol (n-C16:0) transporter via facilitated diffusion (periplasm) (2AGPG160tipp)
   2-Acyl-sn-glycero-3-phosphoglycerol (n-C16:0) [periplasm] -> 2-Acyl-sn-glycero-3-phosphoglycerol (n-C16:0) [cytosol]
   Genes: WP_020158083.1

12. 2-Acyl-sn-glycero-3-phosphoglycerol (n-C16:1) transporter via facilitated diffusion (periplasm) (2AGPG161tipp)
   2-Acyl-sn-glycero-3-phosphoglycerol (n-C16:1) [periplasm] -> 2-Acyl-sn-glycero-3-phosphoglycerol (n-C16:1) [cytosol]
   Genes: WP_020158083.1

13. 2-Acyl-sn-glycero-3-phosphoglycerol (n-C18:0) transporter via facilitated diffusion (periplasm) (2AGPG180tipp)
   2-Acyl-sn-glycero-3-phosphoglycerol (n-C18:0) [periplasm] -> 2-Acyl-sn-glycero-3-phosphoglycerol (n-C18:0) [cytosol]
   Genes: WP_020158083.1

14. 2-Acyl-sn-glycero-3-phosphoglycerol (n-C18:1) transporter via facilitated diffusion (periplasm) (2AGPG181tipp)
   2-Acyl-sn-glycero-3-phosphoglycerol (n-C18:1) [periplasm] -> 2-Acyl-sn-glycero-3-phosphoglycerol (n-C18:1) [cytosol]
   Genes: WP_020158083.1

15. 4-hydroxybenzoaldehyde transport in via proton symport  (periplasm) (4HBALDt2pp)
   H+ [periplasm] + 4-Hydroxybenzaldehyde [periplasm] -> H+ [cytosol] + 4-Hydroxybenzaldehyde [cytosol]

16. Acetate reversible transport via proton symport (periplasm) (ACt2rpp)
   Acetate [periplasm] + H+ [periplasm] <-> Acetate [cytosol] + H+ [cytosol]
   Genes: WP_020157802.1

17. D-alanyl-D-alanine (DalaDala) transport via ABC system (periplasm) (ALAALAabcpp)
   ATP [cytosol] + H2O [cytosol] + D-Alanyl-D-alanine [periplasm] -> ADP [cytosol] + D-Alanyl-D-alanine [cytosol] + H+ [cytosol] + Phosphate [cytosol]

18. Arginine/agmatine antiport (periplasm) (ARGAGMt7pp)
   Agmatine [cytosol] + L-Arginine [periplasm] <-> L-Arginine [cytosol] + Agmatine [periplasm]

19. Aspartate transport via proton symport (2 H) (periplasm) (ASPt2_2pp)
   L-Aspartate [periplasm] + 2 H+ [periplasm] -> L-Aspartate [cytosol] + 2 H+ [cytosol]
   Genes: WP_020157802.1

20. L-aspartate transport in via proton symport (periplasm) (ASPt2pp)
   L-Aspartate [periplasm] + H+ [periplasm] -> L-Aspartate [cytosol] + H+ [cytosol]
   Genes: WP_020161164.1

21. Benzaldehyde transport in via proton symport (periplasm) (BZALt2pp)
   H+ [periplasm] + Benzaldehyde [periplasm] -> H+ [cytosol] + Benzaldehyde [cytosol]

22. Benzoate transport in via proton symport (periplasm) (BZt1pp)
   H+ [periplasm] + Benzoate [periplasm] -> H+ [cytosol] + Benzoate [cytosol]
   Genes: WP_020157802.1

23. Calcium transport via ABC system (periplasm) (CA2abcpp), EC 3.6.3.8
   ATP [cytosol] + H2O [cytosol] + Calcium [periplasm] -> ADP [cytosol] + Calcium [cytosol] + H+ [cytosol] + Phosphate [cytosol]
   Genes: WP_020158566.1 or WP_020161012.1

24. Cadmium (Cd+2) transport out via proton antiport (periplasm) (CD2t4pp)
   Cadmium [cytosol] + H+ [periplasm] + Potassium [periplasm] -> H+ [cytosol] + Potassium [cytosol] + Cadmium [periplasm]
   Genes: (WP_020157251.1 and WP_020157252.1 and WP_020158118.1 and WP_027146941.1) or (WP_020157588.1 and WP_020158118.1 and WP_020158665.1 and WP_020158666.1)

25. CO2 transporter via diffusion (periplasm) (CO2tpp)
   CO2 [periplasm] <-> CO2 [cytosol]
   Genes: none (spontaneous)

26. Cobalt transport out via proton antiporter (periplasm) (COBALTt4pp)
   Co2+ [cytosol] + H+ [periplasm] + Potassium [periplasm] -> H+ [cytosol] + Potassium [cytosol] + Co2+ [periplasm]
   Genes: (WP_020157251.1 and WP_020157252.1 and WP_020158118.1 and WP_027146941.1) or (WP_020157588.1 and WP_020158118.1 and WP_020158665.1 and WP_020158666.1)

27. Chromate transport via ABC system (periplasm) (CRO4abcpp)
   ATP [cytosol] + H2O [cytosol] + Chromate [periplasm] -> ADP [cytosol] + H+ [cytosol] + Phosphate [cytosol] + Chromate [cytosol]
   Genes: WP_020158577.1 and WP_020158578.1 and WP_020158580.1 and WP_027147140.1

28. L-cysteine export via facilitated transport (CYStpp)
   L-Cysteine [cytosol] -> L-Cysteine [periplasm]
   Genes: WP_020157059.1

29. D-alanine transport in via proton symport (periplasm) (DALAt2pp)
   D-Alanine [periplasm] + H+ [periplasm] -> D-Alanine [cytosol] + H+ [cytosol]

30. Ethanol reversible transport via diffusion (periplasm) (ETOHtrpp)
   Ethanol [periplasm] <-> Ethanol [cytosol]
   Genes: none (spontaneous)

31. Iron (III) transport via ABC system (GTP) (periplasm) (FE3Gabcpp)
   GTP [cytosol] + H2O [cytosol] + Fe3+ [periplasm] -> Fe3+ [cytosol] + GDP [cytosol] + H+ [cytosol] + Phosphate [cytosol]
   Genes: WP_020157990.1

32. Enterochelin transport2 via ABC system periplasm (FEENTER2tpp)
   ATP [cytosol] + Enterochelin [cytosol] + H2O [cytosol] -> ADP [cytosol] + H+ [cytosol] + Phosphate [cytosol] + Enterochelin [periplasm]
   Genes: WP_020159747.1

33. Fumarate transport via proton symport (2 H) (periplasm) (FUMt2_2pp)
   Fumarate [periplasm] + 2 H+ [periplasm] -> Fumarate [cytosol] + 2 H+ [cytosol]
   Genes: WP_020157802.1

34. D-gluconate transport via proton symport, reversible (periplasm) (GLCNt2rpp)
   D-Gluconate [periplasm] + H+ [periplasm] <-> D-Gluconate [cytosol] + H+ [cytosol]

35. L-glutamate transport via proton symport, reversible (periplasm) (GLUt2rpp)
   L-Glutamate [periplasm] + H+ [periplasm] <-> L-Glutamate [cytosol] + H+ [cytosol]
   Genes: WP_020161164.1

36. Glycerol transport via channel (periplasm) (GLYCtpp)
   Glycerol [cytosol] <-> Glycerol [periplasm]
   Genes: none (spontaneous)

37. H2O transport via diffusion (periplasm) (H2Otpp)
   H2O [periplasm] <-> H2O [cytosol]
   Genes: WP_020160600.1 (can also be spontaneous)

38. Hydrogen transport diffusion (periplasm) (H2tpp)
   H2 [periplasm] <-> H2 [cytosol]
   Genes: none (spontaneous)

39. KDO(2)-lipid IV A transport via ABC system (periplasm) (K2L4Aabcpp)
   ATP [cytosol] + H2O [cytosol] + KDO(2)-lipid IV(A) [cytosol] -> ADP [cytosol] + H+ [cytosol] + Phosphate [cytosol] + KDO(2)-lipid IV(A) [periplasm]
   Genes: WP_020157763.1 or WP_020160277.1

40. D-Malate transport via proton symport (2 H) (periplasm) (MALDt2_2pp)
   2 H+ [periplasm] + D-Malate [periplasm] -> 2 H+ [cytosol] + D-Malate [cytosol]
   Genes: WP_020157802.1

41. Malate transport via proton symport (2 H) (periplasm) (MALt2_2pp)
   2 H+ [periplasm] + L-Malate [periplasm] -> 2 H+ [cytosol] + L-Malate [cytosol]
   Genes: WP_020157802.1

42. Methanol reversible transport via diffusion (periplasm) (MEOHtrpp)
   Methanol [periplasm] <-> Methanol [cytosol]
   Genes: none (spontaneous)

43. Methanesulfonate transport via ABC system (periplasm) (MSO3abcpp)
   ATP [cytosol] + H2O [cytosol] + Methanesulfonate [periplasm] -> ADP [cytosol] + H+ [cytosol] + Methanesulfonate [cytosol] + Phosphate [cytosol]
   Genes: WP_020157935.1 and WP_020157936.1 and WP_027146932.1

44. Nickel transport out via antiport (periplasm) (NI2t4pp)
   Nickel [cytosol] + H+ [periplasm] + Potassium [periplasm] -> H+ [cytosol] + Potassium [cytosol] + Nickel [periplasm]
   Genes: (WP_020157251.1 and WP_020157252.1 and WP_020158118.1 and WP_027146941.1) or (WP_020157588.1 and WP_020158118.1 and WP_020158665.1 and WP_020158666.1)

45. Oxaloacetate transport via proton symport 2 H  periplasm (OAAt2_2pp)
   2 H+ [periplasm] + Oxaloacetate [periplasm] -> 2 H+ [cytosol] + Oxaloacetate [cytosol]
   Genes: WP_020157802.1

46. Orotate transport via proton symport (2 H) (periplasm) (OROTt2_2pp)
   2 H+ [periplasm] + Orotate [periplasm] -> 2 H+ [cytosol] + Orotate [cytosol]
   Genes: WP_020157802.1

47. Oxalate:Formate antiporter (periplasm) (OXFOt4pp)
   Formate [cytosol] + Oxalate [periplasm] <-> Oxalate [cytosol] + Formate [periplasm]

48. Phosphatidate transport via ABC system (n-C12:0, periplasm) (PA120abcpp)
   ATP [cytosol] + H2O [cytosol] + 1,2-didodecanoyl-sn-glycerol 3-phosphate [cytosol] -> ADP [cytosol] + H+ [cytosol] + Phosphate [cytosol] + 1,2-didodecanoyl-sn-glycerol 3-phosphate [periplasm]
   Genes: WP_020157096.1 or WP_020157763.1 or WP_020160277.1

49. Phosphatidate transport via ABC system (n-C14:0, periplasm) (PA140abcpp)
   ATP [cytosol] + H2O [cytosol] + 1,2-ditetradecanoyl-sn-glycerol 3-phosphate [cytosol] -> ADP [cytosol] + H+ [cytosol] + Phosphate [cytosol] + 1,2-ditetradecanoyl-sn-glycerol 3-phosphate [periplasm]
   Genes: WP_020157096.1 or WP_020157763.1 or WP_020160277.1

50. Phosphatidate transport via ABC system (n-C14:1, periplasm) (PA141abcpp)
   ATP [cytosol] + H2O [cytosol] + 1,2-ditetradec-7-enoyl-sn-glycerol 3-phosphate [cytosol] -> ADP [cytosol] + H+ [cytosol] + Phosphate [cytosol] + 1,2-ditetradec-7-enoyl-sn-glycerol 3-phosphate [periplasm]
   Genes: WP_020157096.1 or WP_020157763.1 or WP_020160277.1

51. Phosphatidate transport via ABC system (n-C16:0, periplasm) (PA160abcpp)
   ATP [cytosol] + H2O [cytosol] + 1,2-dihexadecanoyl-sn-glycerol 3-phosphate [cytosol] -> ADP [cytosol] + H+ [cytosol] + Phosphate [cytosol] + 1,2-dihexadecanoyl-sn-glycerol 3-phosphate [periplasm]
   Genes: WP_020157096.1 or WP_020157763.1 or WP_020160277.1

52. Phosphatidate transport via ABC system (n-C16:1, periplasm) (PA161abcpp)
   ATP [cytosol] + H2O [cytosol] + 1,2-dihexadec-9-enoyl-sn-glycerol 3-phosphate [cytosol] -> ADP [cytosol] + H+ [cytosol] + Phosphate [cytosol] + 1,2-dihexadec-9-enoyl-sn-glycerol 3-phosphate [periplasm]
   Genes: WP_020157096.1 or WP_020157763.1 or WP_020160277.1

53. Phosphatidate transport via ABC system (n-C18:0, periplasm) (PA180abcpp)
   ATP [cytosol] + H2O [cytosol] + 1,2-dioctadecanoyl-sn-glycerol 3-phosphate [cytosol] -> ADP [cytosol] + H+ [cytosol] + Phosphate [cytosol] + 1,2-dioctadecanoyl-sn-glycerol 3-phosphate [periplasm]
   Genes: WP_020157096.1 or WP_020157763.1 or WP_020160277.1

54. Phosphatidate transport via ABC system (n-C18:1, periplasm) (PA181abcpp)
   ATP [cytosol] + H2O [cytosol] + 1,2-dioctadec-11-enoyl-sn-glycerol 3-phosphate [cytosol] -> ADP [cytosol] + H+ [cytosol] + Phosphate [cytosol] + 1,2-dioctadec-11-enoyl-sn-glycerol 3-phosphate [periplasm]
   Genes: WP_020157096.1 or WP_020157763.1 or WP_020160277.1

55. Phosphatidylethanolamine transport via ABC system (n-C12:0, periplasm) (PE120abcpp)
   ATP [cytosol] + H2O [cytosol] + Phosphatidylethanolamine (didodecanoyl, n-C12:0) [cytosol] -> ADP [cytosol] + H+ [cytosol] + Phosphate [cytosol] + Phosphatidylethanolamine (didodecanoyl, n-C12:0) [periplasm]
   Genes: WP_020157096.1 or WP_020157763.1 or WP_020158996.1 or WP_020160277.1

56. Phosphatidylethanolamine transport via ABC system (n-C14:0, periplasm) (PE140abcpp)
   ATP [cytosol] + H2O [cytosol] + Phosphatidylethanolamine (ditetradecanoyl, n-C14:0) [cytosol] -> ADP [cytosol] + H+ [cytosol] + Phosphate [cytosol] + Phosphatidylethanolamine (ditetradecanoyl, n-C14:0) [periplasm]
   Genes: WP_020157096.1 or WP_020157763.1 or WP_020160277.1

57. Phosphatidylethanolamine transport via ABC system (n-C14:1, periplasm) (PE141abcpp)
   ATP [cytosol] + H2O [cytosol] + Phosphatidylethanolamine (ditetradec-7-enoyl, n-C14:1) [cytosol] -> ADP [cytosol] + H+ [cytosol] + Phosphate [cytosol] + Phosphatidylethanolamine (ditetradec-7-enoyl, n-C14:1) [periplasm]
   Genes: WP_020157096.1 or WP_020157763.1 or WP_020160277.1

58. Phosphatidylethanolamine transport via ABC system (n-C16:0, periplasm) (PE160abcpp)
   ATP [cytosol] + H2O [cytosol] + Phosphatidylethanolamine (dihexadecanoyl, n-C16:0) [cytosol] -> ADP [cytosol] + H+ [cytosol] + Phosphate [cytosol] + Phosphatidylethanolamine (dihexadecanoyl, n-C16:0) [periplasm]
   Genes: WP_020157096.1 or WP_020157763.1 or WP_020158996.1 or WP_020160277.1

59. Phosphatidylethanolamine transport via ABC system (n-C16:1, periplasm) (PE161abcpp)
   ATP [cytosol] + H2O [cytosol] + Phosphatidylethanolamine (dihexadec-9enoyl, n-C16:1) [cytosol] -> ADP [cytosol] + H+ [cytosol] + Phosphate [cytosol] + Phosphatidylethanolamine (dihexadec-9enoyl, n-C16:1) [periplasm]
   Genes: WP_020157096.1 or WP_020157763.1 or WP_020158996.1 or WP_020160277.1

60. Phosphatidylethanolamine transport via ABC system (n-C18:0, periplasm) (PE180abcpp)
   ATP [cytosol] + H2O [cytosol] + Phosphatidylethanolamine (dioctadecanoyl, n-C18:0) [cytosol] -> ADP [cytosol] + H+ [cytosol] + Phosphate [cytosol] + Phosphatidylethanolamine (dioctadecanoyl, n-C18:0) [periplasm]
   Genes: WP_020157096.1 or WP_020157763.1 or WP_020158996.1 or WP_020160277.1

61. Phosphatidylethanolamine transport via ABC system (n-C18:1, periplasm) (PE181abcpp)
   ATP [cytosol] + H2O [cytosol] + Phosphatidylethanolamine (dioctadec-11-enoyl, n-C18:1) [cytosol] -> ADP [cytosol] + H+ [cytosol] + Phosphate [cytosol] + Phosphatidylethanolamine (dioctadec-11-enoyl, n-C18:1) [periplasm]
   Genes: WP_020157096.1 or WP_020157763.1 or WP_020158996.1 or WP_020160277.1

62. Phosphatidylglycerol transport via ABC system (n-C12:0, periplasm) (PG120abcpp)
   ATP [cytosol] + H2O [cytosol] + Phosphatidylglycerol (didodecanoyl, n-C12:0) [cytosol] -> ADP [cytosol] + H+ [cytosol] + Phosphate [cytosol] + Phosphatidylglycerol (didodecanoyl, n-C12:0) [periplasm]
   Genes: WP_020157096.1 or WP_020157763.1 or WP_020160277.1

63. Phosphatidylglycerol transport via ABC system (n-C14:0, periplasm) (PG140abcpp)
   ATP [cytosol] + H2O [cytosol] + Phosphatidylglycerol (ditetradecanoyl, n-C14:0) [cytosol] -> ADP [cytosol] + H+ [cytosol] + Phosphate [cytosol] + Phosphatidylglycerol (ditetradecanoyl, n-C14:0) [periplasm]
   Genes: WP_020157096.1 or WP_020157763.1 or WP_020160277.1

64. Phosphatidylglycerol transport via ABC system (n-C14:1, periplasm) (PG141abcpp)
   ATP [cytosol] + H2O [cytosol] + Phosphatidylglycerol (ditetradec-7-enoyl, n-C14:1) [cytosol] -> ADP [cytosol] + H+ [cytosol] + Phosphate [cytosol] + Phosphatidylglycerol (ditetradec-7-enoyl, n-C14:1) [periplasm]
   Genes: WP_020157096.1 or WP_020157763.1 or WP_020160277.1

65. Phosphatidylglycerol transport via ABC system (n-C16:0, periplasm) (PG160abcpp)
   ATP [cytosol] + H2O [cytosol] + Phosphatidylglycerol (dihexadecanoyl, n-C16:0) [cytosol] -> ADP [cytosol] + H+ [cytosol] + Phosphate [cytosol] + Phosphatidylglycerol (dihexadecanoyl, n-C16:0) [periplasm]
   Genes: WP_020157096.1 or WP_020157763.1 or WP_020160277.1

66. Phosphatidylglycerol transport via ABC system (n-C16:1, periplasm) (PG161abcpp)
   ATP [cytosol] + H2O [cytosol] + Phosphatidylglycerol (dihexadec-9-enoyl, n-C16:1) [cytosol] -> ADP [cytosol] + H+ [cytosol] + Phosphate [cytosol] + Phosphatidylglycerol (dihexadec-9-enoyl, n-C16:1) [periplasm]
   Genes: WP_020157096.1 or WP_020157763.1 or WP_020160277.1

67. Phosphatidylglycerol transport via ABC system (n-C18:0, periplasm) (PG180abcpp)
   ATP [cytosol] + H2O [cytosol] + Phosphatidylglycerol (dioctadecanoyl, n-C18:0) [cytosol] -> ADP [cytosol] + H+ [cytosol] + Phosphate [cytosol] + Phosphatidylglycerol (dioctadecanoyl, n-C18:0) [periplasm]
   Genes: WP_020157096.1 or WP_020157763.1 or WP_020160277.1

68. Phosphatidylglycerol transport via ABC system (n-C18:1, periplasm) (PG181abcpp)
   ATP [cytosol] + H2O [cytosol] + Phosphatidylglycerol (dioctadec-11-enoyl, n-C18:1) [cytosol] -> ADP [cytosol] + H+ [cytosol] + Phosphate [cytosol] + Phosphatidylglycerol (dioctadec-11-enoyl, n-C18:1) [periplasm]
   Genes: WP_020157096.1 or WP_020157763.1 or WP_020160277.1

69. Phosphatidylglycerophosphate transport via ABC system (n-C12:0, periplasm) (PGP120abcpp)
   ATP [cytosol] + H2O [cytosol] + Phosphatidylglycerophosphate (didodecanoyl, n-C12:0) [cytosol] -> ADP [cytosol] + H+ [cytosol] + Phosphate [cytosol] + Phosphatidylglycerophosphate (didodecanoyl, n-C12:0) [periplasm]
   Genes: WP_020157096.1 or WP_020157763.1 or WP_020158996.1 or WP_020160277.1

70. Phosphatidylglycerophosphate transport via ABC system (n-C14:0, periplasm) (PGP140abcpp)
   ATP [cytosol] + H2O [cytosol] + Phosphatidylglycerophosphate (ditetradecanoyl, n-C14:0) [cytosol] -> ADP [cytosol] + H+ [cytosol] + Phosphate [cytosol] + Phosphatidylglycerophosphate (ditetradecanoyl, n-C14:0) [periplasm]
   Genes: WP_020157096.1 or WP_020157763.1 or WP_020160277.1

71. Phosphatidylglycerophosphate transport via ABC system (n-C14:1, periplasm) (PGP141abcpp)
   ATP [cytosol] + H2O [cytosol] + Phosphatidylglycerophosphate (ditetradec-7-enoyl, n-C14:1) [cytosol] -> ADP [cytosol] + H+ [cytosol] + Phosphate [cytosol] + Phosphatidylglycerophosphate (ditetradec-7-enoyl, n-C14:1) [periplasm]
   Genes: WP_020157096.1 or WP_020157763.1 or WP_020160277.1

72. Phosphatidylglycerophosphate transport via ABC system (n-C16:0, periplasm) (PGP160abcpp)
   ATP [cytosol] + H2O [cytosol] + Phosphatidylglycerophosphate (dihexadecanoyl, n-C16:0) [cytosol] -> ADP [cytosol] + H+ [cytosol] + Phosphate [cytosol] + Phosphatidylglycerophosphate (dihexadecanoyl, n-C16:0) [periplasm]
   Genes: WP_020157096.1 or WP_020157763.1 or WP_020158996.1 or WP_020160277.1

73. Phosphatidylglycerophosphate transport via ABC system (n-C16:1, periplasm) (PGP161abcpp)
   ATP [cytosol] + H2O [cytosol] + Phosphatidylglycerophosphate (dihexadec-9-enoyl, n-C16:1) [cytosol] -> ADP [cytosol] + H+ [cytosol] + Phosphate [cytosol] + Phosphatidylglycerophosphate (dihexadec-9-enoyl, n-C16:1) [periplasm]
   Genes: WP_020157096.1 or WP_020157763.1 or WP_020158996.1 or WP_020160277.1

74. Phosphatidylglycerophosphate transport via ABC system (n-C18:0, periplasm) (PGP180abcpp)
   ATP [cytosol] + H2O [cytosol] + Phosphatidylglycerophosphate (dioctadecanoyl, n-C18:0) [cytosol] -> ADP [cytosol] + H+ [cytosol] + Phosphate [cytosol] + Phosphatidylglycerophosphate (dioctadecanoyl, n-C18:0) [periplasm]
   Genes: WP_020157096.1 or WP_020157763.1 or WP_020158996.1 or WP_020160277.1

75. Phosphatidylglycerophosphate transport via ABC system (n-C18:1, periplasm) (PGP181abcpp)
   ATP [cytosol] + H2O [cytosol] + Phosphatidylglycerophosphate (dioctadec-11-enoyl, n-C18:1) [cytosol] -> ADP [cytosol] + H+ [cytosol] + Phosphate [cytosol] + Phosphatidylglycerophosphate (dioctadec-11-enoyl, n-C18:1) [periplasm]
   Genes: WP_020157096.1 or WP_020157763.1 or WP_020158996.1 or WP_020160277.1

76. Inorganic diphosphatase (one proton translocation) (periplasm) (PPA_1pp), EC 3.6.1.1
   H2O [cytosol] + Diphosphate [cytosol] -> 2 Phosphate [cytosol] + H+ [periplasm]
   Genes: WP_020159342.1

77. H+/Propionate symporter (periplasm) (PPAt2pp)
   H+ [periplasm] + Propionate (n-C3:0) [periplasm] -> H+ [cytosol] + Propionate (n-C3:0) [cytosol]

78. 3-phenylpropionate transport via proton symport, reversible (periplasm) (PPPNt2rpp)
   H+ [periplasm] + Phenylpropanoate [periplasm] <-> H+ [cytosol] + Phenylpropanoate [cytosol]
   Genes: WP_020161080.1

79. L-Prolinylglycine (Pro-Gly) transport via ABC system (periplasm) (PROGLYabcpp)
   ATP [cytosol] + H2O [cytosol] + L-Prolinylglycine [periplasm] -> ADP [cytosol] + H+ [cytosol] + Phosphate [cytosol] + L-Prolinylglycine [cytosol]

80. Na+/Proline-L symporter (periplasm) (PROt4pp)
   Sodium [periplasm] + L-Proline [periplasm] -> Sodium [cytosol] + L-Proline [cytosol]
   Genes: WP_020159541.1

81. Salmochelin S4 transport via ABC system periplasm (SALCHS4abcpp)
   ATP [cytosol] + H2O [cytosol] + Salmochelin-S4 [cytosol] -> ADP [cytosol] + H+ [cytosol] + Phosphate [cytosol] + Salmochelin-S4 [periplasm]
   Genes: WP_020159747.1

82. Shikimate transport in via proton symport (periplasm) (SKMt2pp)
   H+ [periplasm] + Shikimate [periplasm] -> H+ [cytosol] + Shikimate [cytosol]
   Genes: WP_020159708.1

83. Sulfite transport via ABC system (periplasm) (SO3abcpp)
   ATP [cytosol] + H2O [cytosol] + Sulfite [periplasm] -> ADP [cytosol] + H+ [cytosol] + Phosphate [cytosol] + Sulfite [cytosol]
   Genes: WP_020158577.1 and WP_020158578.1 and WP_020158580.1 and WP_027147140.1

84. Taurine transport via ABC system (periplasm) (TAURabcpp), EC 3.6.3.36
   ATP [cytosol] + H2O [cytosol] + Taurine [periplasm] -> ADP [cytosol] + H+ [cytosol] + Phosphate [cytosol] + Taurine [cytosol]

85. Zinc transport out via antiport (periplasm) (ZN2t4pp)
   Zinc [cytosol] + H+ [periplasm] + Potassium [periplasm] -> H+ [cytosol] + Potassium [cytosol] + Zinc [periplasm]
   Genes: (WP_020157251.1 and WP_020157252.1 and WP_020158118.1 and WP_027146941.1) or (WP_020157588.1 and WP_020158118.1 and WP_020158665.1 and WP_020158666.1)

86. D-arabinose transport via proton symport (periplasm) (DARBt2rpp)
   H+ [periplasm] + D Arabinose [periplasm] -> H+ [cytosol] + D Arabinose [cytosol]
   Genes: WP_020158108.1

87. D-arabinose transport via proton antiport (periplasm) (DARBt3ipp)
   H+ [periplasm] + D Arabinose [cytosol] -> H+ [cytosol] + D Arabinose [periplasm]

88. Iron (II) transport via ABC system (GTP) (periplasm) (FE2Gabcpp)
   GTP [cytosol] + H2O [cytosol] + Fe2+ [periplasm] -> Fe2+ [cytosol] + GDP [cytosol] + H+ [cytosol] + Phosphate [cytosol]
   Genes: WP_020157990.1

89. Iron(II) transport out via antiport (periplasm) (FE2t4pp)
   Fe2+ [cytosol] + H+ [periplasm] + Potassium [periplasm] -> H+ [cytosol] + Potassium [cytosol] + Fe2+ [periplasm]
   Genes: (WP_020157251.1 and WP_020157252.1 and WP_020158118.1 and WP_027146941.1) or (WP_020157588.1 and WP_020158118.1 and WP_020158665.1 and WP_020158666.1)

90. Indole transport via proton symport, irreversible (periplasm) (INDOLEt2pp)
   H+ [cytosol] + Indole [cytosol] -> H+ [periplasm] + Indole [periplasm]
   Genes: WP_020157028.1 or WP_020160920.1 or (WP_020157028.1 and WP_020157029.1) or (WP_020157028.1 and WP_020157029.1 and WP_020161058.1)

91. Indole transport via proton symport, reversible (periplasm) (INDOLEt2rpp)
   H+ [periplasm] + Indole [periplasm] <-> H+ [cytosol] + Indole [cytosol]

92. Succinate transport via proton symport (2 H) (periplasm) (SUCCt2_2pp)
   2 H+ [periplasm] + Succinate [periplasm] -> 2 H+ [cytosol] + Succinate [cytosol]
   Genes: WP_020157802.1

93. Succinate transport out via proton antiport (periplasm) (SUCCt3pp)
   Succinate [cytosol] + H+ [periplasm] -> H+ [cytosol] + Succinate [periplasm]